Organism: Eudyptes sclateri. Proteins placed by automatic annotation (unreviewed entries).

Member: glycogen(starch) synthase (EC 2.4.1.11). Genes: Gys2 (FQV14_0005044, A0A8J4N4F0)
  [(1->4)-alpha-D-glucosyl](n) + UDP-alpha-D-glucose = [(1->4)-alpha-D-glucosyl](n+1) + UDP + H(+) [RHEA:18549]
Member: UTP--glucose-1-phosphate uridylyltransferase (EC 2.7.7.9). Genes: UGP2 (FQV14_0008361, A0A8J4J420)
  alpha-D-glucose 1-phosphate + UTP + H(+) = UDP-alpha-D-glucose + diphosphate [RHEA:19889]

Pathway: glycogen biosynthesis (glycan biosynthesis) in Eudyptes sclateri.
